Protein modification > lipidation > glycophosphatidylinositol (GPI) anchor addition > GPI transamidase complex > component PIG-U
Micromonas commoda, MapMan bin assignment (PLAZA 5.0)

Identifier: 18.3.4.2.4
Parent bin: Protein modification > lipidation > glycophosphatidylinositol (GPI) anchor addition > GPI transamidase complex

Genes assigned to this bin (1):
- MCO15G123
